Complex: Predicted complex KRTAP13-3-PFDN2-TIPARP
Organism: Homo sapiens
Complex Portal accession: CPX-21076

Components:
KRTAP13-3 (Keratin-associated protein 13-3, UniProt Q3SY46)
TIPARP (Protein mono-ADP-ribosyltransferase TIPARP, UniProt Q7Z3E1)
PFDN2 (Prefoldin subunit 2, UniProt Q9UHV9)

hu.MAP: huMAP3_14598.1
Evidence: machine learning method evidence used in automatic assertion (ECO:0008004)